One subsystem of EMBL GEMs Bizionia argentinensis JUB59, a genome-scale metabolic model of Bizionia argentinensis JUB59: 17 reactions and 12 genes.
The model file names no subsystems; reactions are grouped by the subsystem or pathway that their identifiers have in BiGG, VMH, KEGG or MetaCyc, so a group may be only a fragment of its pathway.

- Acetyl-CoA + L-Homoserine <-> Coenzyme A + O Acetyl L homoserine in the cytosol. Homoserine O trans acetylase (EC 2.3.1.31), encoded by WP_008637089.1.
- Hydrogen sulfide + O Acetyl L homoserine -> Acetate + H+ + L-Homocysteine in the cytosol. O acetylhomoserine  thiol  lyase (EC 2.5.1.49), encoded by WP_008637089.1 or WP_008639822.1.
- S-Adenosyl-L-homocysteine + H2O <-> Adenosine + L-Homocysteine in the cytosol. Adenosylhomocysteinase (EC 3.3.1.1), encoded by WP_008639709.1.
- L-Homocysteine + L-Serine -> L-Cystathionine + H2O in the cytosol. Cystathionine beta synthase (EC 4.2.1.22), encoded by WP_008634204.1 or WP_008638913.1.
- L-Cystathionine + H2O -> 2-Oxobutanoate + L-Cysteine + Ammonium in the cytosol. Cystathionine g lyase (EC 4.4.1.1), encoded by WP_008639822.1.
- L-Cysteine + O Acetyl L homoserine -> Acetate + L-Cystathionine + H+ in the cytosol. Metb1 (EC 2.5.1.48), encoded by WP_008639822.1.
- L-Cysteine + O-Succinyl-L-homoserine -> L-Cystathionine + H+ + Succinate in the cytosol. O-succinylhomoserine lyase (L-cysteine) (EC 2.5.1.48), encoded by WP_008637089.1 or WP_008639822.1.
- L-Homoserine + Succinyl-CoA -> Coenzyme A + O-Succinyl-L-homoserine in the cytosol. Homoserine O-succinyltransferase (EC 2.3.1.46), no gene assigned.
- Hydrogen sulfide + O-Succinyl-L-homoserine -> H+ + L-Homocysteine + Succinate in the cytosol. O-succinylhomoserine lyase (H2S) (EC 2.5.1.48), encoded by WP_008637089.1 or WP_008639822.1.
- H2O + O-Succinyl-L-homoserine -> 2-Oxobutanoate + H+ + Ammonium + Succinate in the cytosol. O succinylhomoserine lyase  elimination   reversible (EC 4.2.99.9), encoded by WP_008639822.1.
- S-Adenosyl-L-methionine + Cytosine <-> S-Adenosyl-L-homocysteine + H+ + 5-Methylcytosine in the cytosol. Cytosine 5 methyltransferase (EC 2.1.1.37), no gene assigned.
- ATP + H2O + L-Methionine -> S-Adenosyl-L-methionine + Phosphate + Diphosphate in the cytosol. Methionine adenosyltransferase (EC 2.5.1.6), encoded by WP_008637071.1.
- H2O + L-Methionine -> 2-Oxobutanoate + Ammonium + Methanethiol in the cytosol. Methionine g lyase (EC 4.4.1.11), encoded by WP_008636378.1.
- Hydrogen peroxide + L-Methionine -> H2O + L-Methionine Sulfoxide in the cytosol. Methionine oxidation (spontaneous), spontaneous (no gene).
- L-Methionine Sulfoxide + Reduced thioredoxin -> H2O + L-Methionine + Oxidized thioredoxin in the cytosol. L-methionine-S-oxide reductase (EC 1.8.4.14), encoded by WP_008635111.1 or WP_008635820.1 or (WP_008635820.1 and WP_008639686.1).
- Hydrogen peroxide + L-Methionine -> H2O + L-methionine-R-sulfoxide in the cytosol. Methionine oxidation 2 (spontaneous), spontaneous (no gene).
- L-methionine-R-sulfoxide + Reduced thioredoxin -> H2O + L-Methionine + Oxidized thioredoxin in the cytosol. L-methionine-R-sulfoxide reductase (EC 1.8.4.14), encoded by WP_008635111.1 or WP_008636286.1 or (WP_008635169.1 and WP_008639686.1).

Subsystem: Methionine Metabolism